alpha-Linolenic acid metabolism - Drosophila yakuba
KEGG pathway dya00592
Organism: Drosophila yakuba (Eukaryotes > Animals > Insects > Diptera)
Derived from the reference map by orthology, which does not show that the pathway is active here.
Class: Metabolism > Lipid metabolism

Reactions:
  OPC8-CoA => trans-2-Enoyl-OPC8-CoA. OPC8-CoA + FAD <=> trans-2-Enoyl-OPC8-CoA + FADH2 (R07888, EC 1.3.3.6). Catalysed by acyl-CoA oxidase: Dyak_GE11899, Dyak_GE12194, Dyak_GE12195, Dyak_GE12655, Dyak_GE15692, Dyak_GE18444.
  OPC6-CoA => trans-2-Enoyl-OPC6-CoA. OPC6-CoA + FAD <=> trans-2-Enoyl-OPC6-CoA + FADH2 (R07892, EC 1.3.3.6). Catalysed by acyl-CoA oxidase: Dyak_GE11899, Dyak_GE12194, Dyak_GE12195, Dyak_GE12655, Dyak_GE15692, Dyak_GE18444.
  OPC4-CoA => trans-2-Enoyl-OPC4-CoA. OPC4-CoA + FAD <=> trans-2-Enoyl-OPC4-CoA + FADH2 (R07896, EC 1.3.3.6). Catalysed by acyl-CoA oxidase: Dyak_GE11899, Dyak_GE12194, Dyak_GE12195, Dyak_GE12655, Dyak_GE15692, Dyak_GE18444.
  Phosphatidylcholine => (9Z,12Z,15Z)-Octadecatrienoic acid. Phosphatidylcholine + H2O <=> 1-Acyl-sn-glycero-3-phosphocholine + (9Z,12Z,15Z)-Octadecatrienoic acid (R07859, EC 3.1.1.4). Catalysed by secretory phospholipase A2: Dyak_GE10464, Dyak_GE15768, Dyak_GE16841, Dyak_GE19126, Dyak_GE22866, Dyak_GE24036, Dyak_GE29205; calcium-independent phospholipase A2: Dyak_GE20294.
